LPS lipid A biosynthesis in Yoonia rosea

Class: Bacterial outer membrane biogenesis. Proteins placed by automatic annotation (unreviewed entries).

Member: UDP-N-acetylglucosamine diphosphorylase (EC 2.7.7.23); glucosamine-1-phosphate N-acetyltransferase (EC 2.3.1.157). Genes: glmU (SAMN05421665_1180, A0A1R3WRD7)
  N-acetyl-alpha-D-glucosamine 1-phosphate + UTP + H(+) = UDP-N-acetyl-alpha-D-glucosamine + diphosphate [RHEA:13509]
  alpha-D-glucosamine 1-phosphate + acetyl-CoA = N-acetyl-alpha-D-glucosamine 1-phosphate + CoA + H(+) [RHEA:13725]
